Protein translocation > endoplasmic reticulum > co-translational insertion system > SRP (signal recognition particle) complex > component SRP14
Allium sativum, MapMan bin assignment (PLAZA 5.0)

Identifier: 23.3.1.1.4
Parent bin: Protein translocation > endoplasmic reticulum > co-translational insertion system > SRP (signal recognition particle) complex

Genes assigned to this bin (1):
- Asa7G04550
